Protein biosynthesis > translation initiation > mRNA loading > eIF4F mRNA unwinding complex
Actinidia chinensis, MapMan bin assignment (PLAZA 5.0)

Identifier: 17.4.2.3
Parent bin: Protein biosynthesis > translation initiation > mRNA loading
Child terms with annotated genes: Protein biosynthesis > translation initiation > mRNA loading > eIF4F mRNA unwinding complex > component eIF4E (1); Protein biosynthesis > translation initiation > mRNA loading > eIF4F mRNA unwinding complex > component eIF4G (4)

Protein biosynthesis > translation initiation > mRNA loading > eIF4F mRNA unwinding complex > component eIF4E (1):
- Actinidia16755

Protein biosynthesis > translation initiation > mRNA loading > eIF4F mRNA unwinding complex > component eIF4G (4):
- Actinidia05784
- Actinidia12633
- Actinidia21619
- Actinidia21620
